One subsystem of AGORA2 Lactobacillus mucosae LM1, a genome-scale metabolic model of Lactobacillus mucosae LM1, version 2.01: 8 reactions and 4 genes.
Reactions are grouped by the subsystem they have in other AGORA2 strains.

- Acetyl-CoA + Butanoyl-CoA ⇌ 3-Oxohexanoyl-CoA + CoA in the cytoplasm. acetyl-CoA C-acyltransferase (butanoyl-CoA) (r) (EC 2.3.1.16), encoded by g.24465.CDS.15 or g.24465.CDS.15. MetaNetX MNXR343.
- Acetyl-CoA + Hexanoyl-CoA (n-C6:0CoA) ⇌ 3-Oxooctanoyl-CoA + CoA in the cytoplasm. acetyl-CoA C-acyltransferase (hexanoyl-CoA) (r) (EC 2.3.1.16), encoded by g.24465.CDS.15. MetaNetX MNXR344.
- Acetyl-CoA + Octanoyl-CoA (n-C8:0CoA) ⇌ 3-Oxodecanoyl-CoA + CoA in the cytoplasm. acetyl-CoA C-acyltransferase (octanoyl-CoA) (r) (EC 2.3.1.16), encoded by g.24465.CDS.15. MetaNetX MNXR345.
- Acetyl-CoA + Decanoyl-CoA (n-C10:0CoA) ⇌ 3-Oxododecanoyl-CoA + CoA in the cytoplasm. acetyl-CoA C-acyltransferase (decanoyl-CoA) (r) (EC 2.3.1.16), encoded by g.24465.CDS.15. MetaNetX MNXR346.
- Acetyl-CoA + Dodecanoyl-CoA (n-C12:0CoA) ⇌ 3-Oxotetradecanoyl-CoA + CoA in the cytoplasm. acetyl-CoA C-acyltransferase (dodecanoyl-CoA) (r) (EC 2.3.1.16), encoded by g.24465.CDS.15. MetaNetX MNXR347.
- Acetyl-CoA + Tetradecanoyl-CoA (n-C14:0CoA) ⇌ 3-oxopalmitoyl-CoA(4-) + CoA in the cytoplasm. acetyl-CoA C-acyltransferase (tetradecanoyl-CoA) (r) (EC 2.3.1.16), encoded by g.24465.CDS.15. MetaNetX MNXR348.
- acyl carrier protein + Acetyl-CoA ⇌ Acetyl-ACP + CoA in the cytoplasm. Acetyl Coenzyme A Acp Transacylase (EC 2.3.1.38), encoded by g.24465.CDS.1097 and g.24465.CDS.1599. MetaNetX MNXR35617.
- acyl carrier protein + Malonyl-CoA ⇌ CoA + Malonyl-[acyl-carrier protein] in the cytoplasm. Malonyl Coenzyme A-Acp Transacylase (EC 2.3.1.85), encoded by g.24465.CDS.1672. MetaNetX MNXR35619.

Genes: g.24465.CDS.15, g.24465.CDS.1097, g.24465.CDS.1599, g.24465.CDS.1672

Subsystem: Fatty acid oxidation